Lipoprotein biosynthesis (diacylglyceryl transfer) in Flaviflexus ciconiae

Class: Protein modification. Proteins placed by automatic annotation (unreviewed entries).

Member: phosphatidylglycerol--prolipoprotein diacylglyceryl transferase (EC 2.5.1.145). Genes: lgt (EJ997_03975, A0A3Q9G3N1)
  L-cysteinyl-[prolipoprotein] + a 1,2-diacyl-sn-glycero-3-phospho-(1'-sn-glycerol) = an S-1,2-diacyl-sn-glyceryl-L-cysteinyl-[prolipoprotein] + sn-glycerol 1-phosphate + H(+) [RHEA:56712]
